Organism: Zea mays

Ligands in cell-cell communication lists:
- A0A1D6KR63: listed by PlantPhoneDB; from orthologs
- B4F999: listed by PlantPhoneDB; from orthologs
- G3KJ89: listed by PlantPhoneDB; from orthologs
- LOC100285103: listed by PlantPhoneDB; from orthologs
- Q1EPX7: listed by PlantPhoneDB; from orthologs

Receptor: A0A3L6FJE9